Organism: Solanum lycopersicum
Source: MapMan bin assignment (MapMan store resource 539)

Genes assigned to this bin (2):
- LOC101260319 (xyloglucan-specific galacturonosyltransferase 1-like)
- LOC101261440 (probable xyloglucan galactosyltransferase GT20)

MapMan bin: Cell wall organisation > hemicellulose > xyloglucan > biosynthesis > galacturonosyltransferase (XUT1)
Identifier: 21.2.1.1.5
Parent bin: Cell wall organisation > hemicellulose > xyloglucan > biosynthesis
